A KEGG organism pathway
Organism: Gordonia jinghuaiqii (Prokaryotes > Bacteria > Actinomycetota > Gordonia)
The steps and any description are KEGG's general ones. This genome's genes are matched to them by orthology.

[Reactions]
  2-Hydroxy-2,4-pentadienoate => 4-Hydroxy-2-oxopentanoate. 2-Hydroxy-2,4-pentadienoate + H2O <=> 4-Hydroxy-2-oxopentanoate (R02601, EC 4.2.1.80). Catalysed by 2-keto-4-pentenoate hydratase: H1R19_03990, H1R19_16285.
  4-Hydroxy-2-oxopentanoate => Pyruvate + Acetaldehyde. Acetaldehyde + Pyruvate <=> 4-Hydroxy-2-oxopentanoate (R00750, EC 4.1.3.39). Catalysed by 4-hydroxy 2-oxovalerate aldolase: dmpG (H1R19_04000), dmpG (H1R19_16275).
  Acetaldehyde => Acetyl-CoA. Acetaldehyde + CoA + NAD+ <=> Acetyl-CoA + NADH + H+ (R00228, EC 1.2.1.10). Catalysed by acetaldehyde dehydrogenase: H1R19_03995, H1R19_16280.
  2-Hydroxymuconate <=> gamma-Oxalocrotonate (R03966, EC 5.3.2.6). Catalysed by 4-oxalocrotonate tautomerase: H1R19_14235.

The pathway described above: Dioxin degradation - Gordonia jinghuaiqii
KEGG pathway gji00621
Class: Metabolism > Xenobiotics biodegradation and metabolism
